# Rgs5
Organism: Rattus norvegicus (translated from human by orthology)
Evidence: text mining, prediction, high-throughput screens or automatic expansion of pathway diagrams; not curated as such by hand
Identifier: P49800
Protein name: Regulator of G protein signaling 5

Text-mined or predicted regulation:
Transcription factors without a cited paper, each regulates transcription of Rgs5: A0A8I5ZMQ8, Fos [PAZAR, DoRothEA confidence D]; A6JDG0, Brf2, Gata6, Smad4 [ReMap, DoRothEA confidence D]; Gata2 [ENCODE-proximal, PAZAR, DoRothEA confidence D]